Clusters of the STRING functional association network
Organism: Escherichia coli CFT073

Peptidase family U32, and SCP2 sterol-binding domain: yhbS, yhbT, yhbU, yhbV, yhbW
Mixed, incl. RNA 5-end processing, and His-Me finger superfamily: galP, sprT, endA, yggJ, yqgE, yqgF
Mixed, incl. Alanine metabolic process, and ATP-dependent helicase, C-terminal: yafV, ykfE, ybhK, c0881, c0882, dinG, ybiC, c1628, c1636, dadA, dadX, yeaB
Mixed, incl. Alanine metabolic process, and ATP-dependent helicase, C-terminal: c0881, c0882, dinG, ybiC, c1636, dadA, dadX
Mixed, incl. Inhibitor of vertebrate lysozyme superfamily, and Uncharacterised protein family UPF0012, conserved site: yafV, ykfE, ybhK, c1628, yeaB
Protein export: secA, yajC, secD, secF, ffh, secG, prlA, ftsY, secB, yidC, secE
Mixed, incl. Twin-arginine translocation pathway, signal sequence, and Anaerobic respiration: ybbB, dmsA, dmsB, dmsC, torC, torA, torD, fdnH, fdnI, ynfE, ynfF, ynfG, ynfH, ynfI, selD, bisZ, yecK, ccmH, dsbE, ccmF, ccmE, ccmD, ccmC, ccmB, ccmA, napC, napB, napH, napG, napA, napD, napF, bisC, yiaD, selB, selA, fdhE, fdoI, fdoH, fdhD, c5065, nrfA, nrfB, nrfC, nrfD, nrfE, nrfF, nrfG, fdnG, fdoG
Mixed, incl. Molybdopterin oxidoreductase, and Anaerobic respiration: ybbB, dmsA, dmsB, dmsC, torC, torA, torD, fdnH, fdnI, ynfE, ynfF, ynfG, ynfH, ynfI, selD, bisZ, yecK, napC, napB, napH, napG, napA, napD, napF, bisC, yiaD, selB, selA, fdhE, fdoI, fdoH, fdhD, fdnG, fdoG
Anaerobic respiration, and Molybdenum: dmsA, dmsB, dmsC, torC, torA, torD, ynfE, ynfF, ynfG, ynfH, ynfI, bisZ, yecK, napC, napB, napH, napG, napA, napD, napF
Mixed, incl. Multiheme cytochrome superfamily, and trimethylamine-N-oxide reductase (cytochrome c) activity: torC, torA, torD, bisZ, yecK, napC, napB, napH, napG, napA, napD, napF
Mixed, incl. Multiheme cytochrome superfamily, and Signal sequence binding: napC, napB, napH, napG, napA, napD, napF
Protein targeting: secA, ffh, secG, prlA, ftsY, secE
Membrane-bound tetrahaem cytochrome TorC/YecK, and trimethylamine-N-oxide reductase (cytochrome c) activity: torC, torA, torD, bisZ, yecK
Dimethyl sulfoxide reductase activity, and Signal sequence binding: ynfE, ynfF, ynfG, ynfH, ynfI
Mixed, incl. Selenium, and Formate oxidation: ybbB, fdnH, fdnI, selD, selB, selA, fdhE, fdoI, fdoH, fdhD, fdnG, fdoG
Formate dehydrogenase (NAD+) activity, and Formate oxidation: fdhE, fdoI, fdoH, fdhD, fdoG
Cytochrome complex assembly, and CcmH/CycL/Ccl2/NrfF family: ccmH, dsbE, ccmF, ccmE, ccmD, ccmC, ccmB, ccmA, c5065, nrfA, nrfB, nrfC, nrfD, nrfE, nrfF, nrfG
Cytochrome c-type biogenesis: ccmE, ccmD, ccmC, ccmB, ccmA
Mixed, incl. Multiheme cytochrome superfamily, and NrfD family: nrfA, nrfB, nrfC, nrfD, nrfE, nrfF, nrfG
Mixed, incl. Nickel cation binding, and Peptidase A31 family: c1112, hyaA, hyaB, hyaC, hyaD, hyaE, hyaF, appC, appB, appA, hypF, hydN, c3276, hycI, hycH, hycG, hycF, hycE, hycD, hycC, hycB, hycA, hypA, hypB, hypC, hypD, hypE, fhlA, c3292, hybG, hybF, hybE, hybD, hybC, hybB, hybA, hybO, fdhF
Mixed, incl. Nickel cation binding, and NADH dehydrogenase (ubiquinone) activity: hypF, hydN, c3276, hycI, hycH, hycG, hycF, hycE, hycD, hycC, hycB, hycA, hypA, hypB, hypC, hypD, hypE, fhlA, c3292, fdhF
Mixed, incl. NADH dehydrogenase (ubiquinone) activity, and NADH dehydrogenase: hydN, hycI, hycH, hycG, hycF, hycE, hycD, hycC, hycB, hycA, fdhF
NADH dehydrogenase (ubiquinone) activity, and NADH dehydrogenase: hycG, hycF, hycE, hycD, hycC, hycB
Mixed, incl. Hydrogenase maturation factor HypA/HybF, and Hydrogenase assembly chaperone, conserved site: hypA, hypB, hypC, hypD, hypE
Mixed, incl. Ferredoxin hydrogenase activity, and Peptidase A31, hydrogenase expression/formation protein: c1112, hyaA, hyaB, hyaC, hyaD, hyaE, hyaF, appC, appB, appA, hybG, hybF, hybE, hybD, hybC, hybB, hybA, hybO
Mixed, incl. Ferredoxin hydrogenase activity, and Hydrogenase maturation protease: hyaA, hyaB, hyaC, hyaD, hyaE, hyaF
Mixed, incl. Ferredoxin hydrogenase activity, and NrfD family: hybE, hybD, hybC, hybB, hybA, hybO
Mixed, incl. Nitrate metabolic process, and 2Fe-2S: fsr, c1001, c1005, ybjW, c1683, narK, narG, narH, narJ, narI, c1690, c1691, c1692, c1693, c1694, c1695, yddE, narV, narW, narY, narZ, narU, yeaQ, c2201, yoaG, c2203, yeaR, hmpA, ygaA, c3264, ygbD, ygbA, yhbE, nirB, nirD, nirC, yjeB, ytfE
Mixed, incl. Nitrate metabolic process, and RmlD substrate binding domain: fsr, c1001, c1683, narK, narG, narH, narJ, narI, c1690, c1691, c1692, c1693, c1694, c1695, yddE, narV, narW, narY, narZ, narU, yhbE, nirB, nirD, nirC
Nitrate metabolic process: fsr, narK, narG, narH, narJ, narI, yddE, narV, narW, narY, narZ, narU, nirB, nirD, nirC
Nitrate reductase activity: narK, narG, narH, narJ, narI, narV, narW, narY, narZ, narU
Nitrate reductase activity: narK, narG, narH, narJ, narI
Nitrate reductase activity: narV, narW, narY, narZ, narU
Mixed, incl. Linoleic acid metabolism, and RmlD substrate binding domain: c1690, c1691, c1692, c1693, c1694, c1695
Mixed, incl. Response to nitrosative stress, and 2Fe-2S: c1005, ybjW, yeaQ, c2201, yoaG, c2203, yeaR, hmpA, ygaA, c3264, ygbD, ygbA, yjeB, ytfE
Response to nitrosative stress, and 2Fe-2S: c1005, ybjW, hmpA, ygbA, yjeB, ytfE
Mixed, incl. Transglycosylase-associated protein, and RmlC-like jelly roll fold: yeaQ, c2201, yoaG, c2203, yeaR
Mixed, incl. Molybdopterin cofactor metabolic process, and Thiamine metabolism: mog, yabJ, yabK, tbpA, c0086, thiL, modF, modE, c0839, modA, modB, modC, ybhA, moaA, moaB, c0864, moaC, moaD, moaE, ybhL, moeB, moeA, ycbX, ycfN, thiD, thiM, mobB, mobA, yiiM, thiH, thiG, thiS, thiF, thiE, thiC, yjeQ
Molybdopterin cofactor metabolic process, and Molybdate ion transport: mog, modF, modE, c0839, modA, modB, modC, ybhA, moaA, moaB, moaC, moaD, moaE, moeB, moeA, ycbX, mobB, mobA, yiiM
Molybdopterin cofactor metabolic process: mog, moaA, moaB, moaC, moaD, moaE, moeB, moeA, ycbX, mobB, mobA, yiiM
